RARG
Organism: Homo sapiens
Evidence: text mining, prediction, high-throughput screens or automatic expansion of pathway diagrams; not curated as such by hand
Identifier: P13631
Protein name: Retinoic acid receptor gamma

Text-mined or predicted regulation:
- NR3C1 (Glucocorticoid receptor) induces transcription of RARG [GEREDB; PMID 20885999]
- SP1 (Transcription factor Sp1) induces transcription of RARG [ExTRI; PMID 1320193]
- Transcription factors without a cited paper, each regulates transcription of RARG: AR [RegNetwork, TRED, DoRothEA confidence D]; CEBPA, CTCF, ESR1, FOXA1, FOXP1, HNF4A, PRDM14, SPI1, STAT1, ZNF263 [PAZAR, DoRothEA confidence D]; CTCFL, GRHL2, KDM5B, KLF13, KLF4, KLF6, KLF9, MAZ, MBD3, MNT, NRF1, RELB, SMAD3, SOX9, SREBF2, THAP1, TP63, ZBTB7A, ZEB1, ZHX1 [ReMap, DoRothEA confidence D]; EGR1, ETS1 [PAZAR, ReMap, DoRothEA confidence B]; EP300 [ENCODE-distal]; TFAP2A [ARACNe-GTEx, ReMap, DoRothEA confidence C]; TFAP2C [HOCOMOCO, JASPAR, PAZAR, DoRothEA confidence C]
- Phosphorylation at Ser77 by MAPK14 [NCI-PID; PMID 10748061, 12032135, 12110588]
- Phosphorylation at Ser79 by MAPK14 [NCI-PID; PMID 10748061, 12032135, 12110588]
- Phosphorylation at Ser371 by PRKACA [NCI-PID; PMID 7476969, 9351827]